Glycine cleavage in Brevundimonas subvibrioides ATCC 15264

Genome GCF_000144605.1 (Alphaproteobacteria); 5 of 5 orthologous groups present.

- GcvP1, Glycine cleavage system protein P (pyridoxal-binding), N-terminal domain (COG0403; EC 1.4.4.2): BRESU_RS13520 (WP_013270124.1, 448 aa)
- GcvP2, Glycine cleavage system protein P (pyridoxal-binding), C-terminal domain (COG1003; EC 1.4.4.2): BRESU_RS13515 (WP_013270123.1, 525 aa)
- GcvT, Glycine cleavage system protein T (aminomethyltransferase) (COG0404; EC 2.1.2.10): BRESU_RS10555 (WP_013269538.1, 466 aa), BRESU_RS13530 (WP_013270126.1, 371 aa)
- GcvH, Glycine cleavage system protein H (lipoate-binding) (COG0509): BRESU_RS13525 (WP_013270125.1, 121 aa)
- Lpd, Dihydrolipoyl dehydrogenase (COG1249; EC 1.8.1.4): BRESU_RS02765 (WP_013267970.1, 474 aa), BRESU_RS07745 (WP_013268983.1, 464 aa), BRESU_RS09870 (WP_013269400.1, 467 aa), BRESU_RS16605 (WP_013270733.1, 465 aa)
